Tricarboxylic acid cycle in Nocardioides terrae

Class: Carbohydrate metabolism. Proteins placed by automatic annotation (unreviewed entries).

Sub-pathway: (S)-malate from fumarate
Step 1 of 1: fumarate hydratase (EC 4.2.1.2). Genes: fumC (SAMN04487968_101540, A0A1I1DWX0)
  (S)-malate = fumarate + H2O [RHEA:12460]

Sub-pathway: oxaloacetate from (S)-malate (quinone route)
Step 1 of 1: malate dehydrogenase (quinone) (EC 1.1.5.4). Genes: mqo (SAMN04487968_104198, A0A1I1H6L2)
  (S)-malate + a quinone = a quinol + oxaloacetate [RHEA:46012]

Sub-pathway: isocitrate from oxaloacetate
Step 1 of 2: citrate synthase (unknown stereospecificity) (EC 2.3.3.16); citrate (Si)-synthase (EC 2.3.3.1). Genes: SAMN04487968_1106 (A0A1I1LDK6)
  oxaloacetate + acetyl-CoA + H2O = citrate + CoA + H(+) [RHEA:16845]
Step 2 of 2: aconitate hydratase (EC 4.2.1.3). Genes: SAMN04487968_10344 (A0A1I1FT93)
  citrate = D-threo-isocitrate [RHEA:10336]

Sub-pathway: succinyl-CoA from 2-oxoglutarate (dehydrogenase route)
Step 1 of 1: dihydrolipoyllysine-residue succinyltransferase (EC 2.3.1.61); oxoglutarate dehydrogenase (succinyl-transferring) (EC 1.2.4.2). Genes: SAMN04487968_101182 (A0A1I1DET5)
  N(6)-[(R)-dihydrolipoyl]-L-lysyl-[protein] + succinyl-CoA = N(6)-[(R)-S(8)-succinyldihydrolipoyl]-L-lysyl-[protein] + CoA [RHEA:15213]
  N(6)-[(R)-lipoyl]-L-lysyl-[protein] + 2-oxoglutarate + H(+) = N(6)-[(R)-S(8)-succinyldihydrolipoyl]-L-lysyl-[protein] + CO2 [RHEA:12188]

Sub-pathway: succinate from succinyl-CoA (ligase route)
Step 1 of 1: succinate--CoA ligase (ADP-forming) (EC 6.2.1.5); succinate--CoA ligase (GDP-forming) (EC 6.2.1.4). Genes: sucD (SAMN04487968_11092, A0A1I1LL09), sucC (SAMN04487968_11091, A0A1I1LQL5)
  succinate + ATP + CoA = succinyl-CoA + ADP + phosphate [RHEA:17661]
  GTP + succinate + CoA = succinyl-CoA + GDP + phosphate [RHEA:22120]

Not placed at a step:
Other members. Genes: SAMN04487968_10491 (A0A1I1GVA1), SAMN04487968_108186 (A0A1I1KJM2)
